Chorismate biosynthesis in Deinococcus koreensis

Class: Metabolic intermediate biosynthesis. Proteins placed by automatic annotation (unreviewed entries).

Sub-pathway: chorismate from D-erythrose 4-phosphate and phosphoenolpyruvate
Step 1 of 7: 3-deoxy-7-phosphoheptulonate synthase (EC 2.5.1.54). Genes: CVO96_01760 (A0A2K3UUP0)
  D-erythrose 4-phosphate + phosphoenolpyruvate + H2O = 7-phospho-2-dehydro-3-deoxy-D-arabino-heptonate + phosphate [RHEA:14717]
Step 2 of 7: 3-dehydroquinate synthase (EC 4.2.3.4). Genes: aroB (CVO96_13330, A0A2K3V0A2)
  7-phospho-2-dehydro-3-deoxy-D-arabino-heptonate = 3-dehydroquinate + phosphate [RHEA:21968]
Step 3 of 7: 3-dehydroquinate dehydratase (EC 4.2.1.10). Genes: aroQ (CVO96_13325, A0A2K3V0B3)
  3-dehydroquinate = 3-dehydroshikimate + H2O [RHEA:21096]
Step 5 of 7: shikimate kinase (EC 2.7.1.71). Genes: aroK (CVO96_13335, A0A2K3V0A4)
  shikimate + ATP = 3-phosphoshikimate + ADP + H(+) [RHEA:13121]
Step 6 of 7: 3-phosphoshikimate 1-carboxyvinyltransferase (EC 2.5.1.19). Genes: aroA (CVO96_14740, A0A2K3V0X8)
  3-phosphoshikimate + phosphoenolpyruvate = 5-O-(1-carboxyvinyl)-3-phosphoshikimate + phosphate [RHEA:21256]
Step 7 of 7: chorismate synthase (EC 4.2.3.5). Genes: aroC (CVO96_13340, A0A2K3V098)
  5-O-(1-carboxyvinyl)-3-phosphoshikimate = chorismate + phosphate [RHEA:21020]
